A KEGG organism pathway
Organism: Paenibacillus mucilaginosus KNP414 (Prokaryotes > Bacteria > Bacilli > Paenibacillus)
Derived from the reference map by orthology, which does not show that the pathway is active here.

Reactions:
  D-Glucose 1-phosphate => dTDP-glucose. dTTP + D-Glucose 1-phosphate <=> Diphosphate + dTDP-glucose (R02328, EC 2.7.7.24). Catalysed by glucose-1-phosphate thymidylyltransferase: spsI (KNP414_06547).
  dTDP-glucose => dTDP-4-oxo-6-deoxy-D-glucose. dTDP-glucose <=> dTDP-4-oxo-6-deoxy-D-glucose + H2O (R06513, EC 4.2.1.46). Catalysed by dTDP-glucose 4,6-dehydratase: KNP414_05370, rfbB (KNP414_06546).

Name of this pathway: Acarbose and validamycin biosynthesis - Paenibacillus mucilaginosus KNP414
KEGG pathway pms00525
Class: Metabolism > Biosynthesis of other secondary metabolites
